A KEGG organism pathway
Organism: Anthonomus grandis grandis (boll weevil) (Eukaryotes > Animals > Insects > Coleoptera)
Derived from the reference map by orthology, which does not show that the pathway is active here.
Only part of this genome's gene assignments is listed here.

## Interactions and regulation (reference wiring, genes placed by orthology)
* Pex1 is linked to 126747556 [PEX6] (relation type not given).
* 126746076 [PEX7] is linked to 126741993 [PEX5] (relation type not given).
* 126741993 [PEX5] is linked to 126746535 [PEX14] (relation type not given).
* 126740379 [PEX13] is linked to 126746535 [PEX14] (relation type not given).

## Genes
* Idh (126742095): isocitrate dehydrogenase [NADP] cytoplasmic [K00031; EC 1.1.1.42]
* 126745753: uncharacterized protein LOC126745753 [K00031; EC 1.1.1.42]
* 126739767: xanthine dehydrogenase/oxidase-like [K00106; EC 1.17.1.4, 1.17.3.2]
* 126741988: xanthine dehydrogenase-like [K00106; EC 1.17.1.4, 1.17.3.2]
* 126742030: xanthine dehydrogenase-like isoform X1 [K00106; EC 1.17.1.4, 1.17.3.2]
* 126742065: xanthine dehydrogenase-like [K00106; EC 1.17.1.4, 1.17.3.2]
* 126745822: xanthine dehydrogenase-like isoform X1 [K00106; EC 1.17.1.4, 1.17.3.2]
* 126742330: peroxisomal acyl-coenzyme A oxidase 3-like [K00232; EC 1.3.3.6]
* 126742569: peroxisomal acyl-coenzyme A oxidase 3-like [K00232; EC 1.3.3.6]
* 126742570: peroxisomal acyl-coenzyme A oxidase 3-like [K00232; EC 1.3.3.6]
* 126746605: peroxisomal acyl-coenzyme A oxidase 3-like isoform X1 [K00232; EC 1.3.3.6]
* ACOX1 (126748613): probable peroxisomal acyl-coenzyme A oxidase 1 [K00232; EC 1.3.3.6]
* Daao1 (126737951): D-aspartate oxidase [K00272; EC 1.4.3.1]
* 126733512: phytanoyl-CoA dioxygenase, peroxisomal-like isoform X1 [K00477; EC 1.14.11.18]
* 126747739: phytanoyl-CoA dioxygenase, peroxisomal-like [K00477; EC 1.14.11.18]
* Dhap-at (126735711): dihydroxyacetone phosphate acyltransferase isoform X1 [K00649; EC 2.3.1.42]
* 126740085: LOW QUALITY PROTEIN: alkyldihydroxyacetonephosphate synthase [K00803; EC 2.5.1.26]
* 126741880: alanine--glyoxylate aminotransferase [K00830; EC 2.6.1.44, 2.6.1.45, 2.6.1.51]
* 126750321: uncharacterized protein LOC126750321 [K00869; EC 2.7.1.36]
* 126745985: hydroxymethylglutaryl-CoA lyase, mitochondrial isoform X1 [K01640; EC 4.1.3.4]
* 126744962: alpha-methylacyl-CoA racemase [K01796; EC 5.1.99.4]
* 126744838: long-chain-fatty-acid--CoA ligase 5 isoform X1 [K01897; EC 6.2.1.3]
* Acsl (126745976): long-chain-fatty-acid--CoA ligase 4 isoform X1 [K01897; EC 6.2.1.3]
* 126744351: catalase-like [K03781; EC 1.11.1.6]
* 126744352: catalase-like [K03781; EC 1.11.1.6]
* Cat (126747294): catalase-like [K03781; EC 1.11.1.6]
* 126748130: catalase-like [K03781; EC 1.11.1.6]
* 126748131: catalase-like [K03781; EC 1.11.1.6]
* Sod2 (126744993): superoxide dismutase [Mn], mitochondrial [K04564; EC 1.15.1.1]
* Sod1 (126734319): uncharacterized protein LOC126734319 [K04565; EC 1.15.1.1]
* 126740196: superoxide dismutase [Cu-Zn]-like [K04565; EC 1.15.1.1]
* 126748563: uncharacterized protein LOC126748563 isoform X1 [K04565; EC 1.15.1.1]
* ABCD (126740403): ATP-binding cassette sub-family D member [K05676; EC 7.6.2.4]
* Pmp70 (126748867): ATP-binding cassette sub-family D member 3 [K05677; EC 7.6.2.4]
* 126745626: peroxisome biogenesis factor 2 [K06664; EC 2.3.2.27, 2.3.2.36]
* ScpX (126734681): sterol carrier protein 2-like [K08764; EC 2.3.1.176]
* 126744625: peroxiredoxin-5, mitochondrial [K11187; EC 1.11.1.24]
* 126745907: 2-Hydroxyacid oxidase 1 [K11517; EC 1.1.3.15]
* 126737969: 2-hydroxyacyl-CoA lyase 1 [K12261; EC 4.1.2.63]
* 126743269: peroxisomal multifunctional enzyme type 2-like isoform X1 [K12405; EC 1.1.1.-, 4.2.1.107, 4.2.1.119]
* 126734513: delta(3,5)-Delta(2,4)-dienoyl-CoA isomerase, mitochondrial [K12663; EC 5.3.3.21]
* 126739913: enoyl-CoA delta isomerase 3, peroxisomal [K13239; EC 5.3.3.8]
* 126739216: phosphomevalonate kinase [K13273; EC 2.7.4.2]
* 126734808: peroxiredoxin-like isoform X1 [K13279; EC 1.11.1.24]
* 126737985: peroxiredoxin-like isoform X1 [K13279; EC 1.11.1.24]
* 126744668: peroxin-16 [K13335]
* 126739826: peroxin-3 [K13336]
* 126748424: peroxin-19 [K13337]
* Pex1 (126743870): peroxin-1 [K13338; EC 3.6.4.-]
* 126747556: peroxin-6 [K13339; EC 3.6.4.-]
* 126746076: peroxin-7 [K13341]
* 126741993: peroxin-5 [K13342]
* 126746535: peroxin-14 [K13343]
* 126740379: peroxin-13 [K13344]
* Pex12 (126748417): peroxisome assembly protein 12 [K13345]
* 126742878: peroxisome biogenesis factor 10-like [K13346; EC 2.3.2.27]
* 126741991: peroxisomal membrane protein 2 [K13347]
* 126745547: protein Mpv17-like [K13348]
* 126741267: Mpv17-like protein [K13349]
* 126733815: peroxin-11C [K13353]
* 126733560: putative fatty acyl-CoA reductase CG5065 [K13356; EC 1.2.1.84]
* 126735726: putative fatty acyl-CoA reductase CG5065 [K13356; EC 1.2.1.84]
* 126737738: putative fatty acyl-CoA reductase CG5065 [K13356; EC 1.2.1.84]
* 126737883: fatty acyl-CoA reductase wat-like [K13356; EC 1.2.1.84]
* 126738436: fatty acyl-CoA reductase wat-like isoform X1 [K13356; EC 1.2.1.84]
* 126738437: fatty acyl-CoA reductase wat-like [K13356; EC 1.2.1.84]
* 126738859: fatty acyl-CoA reductase wat-like [K13356; EC 1.2.1.84]
* 126739007: putative fatty acyl-CoA reductase CG5065 [K13356; EC 1.2.1.84]
* 126740098: fatty acyl-CoA reductase wat-like [K13356; EC 1.2.1.84]
* 126740099: putative fatty acyl-CoA reductase CG5065 [K13356; EC 1.2.1.84]
* 126743422: fatty acyl-CoA reductase wat-like isoform X1 [K13356; EC 1.2.1.84]
* 126745061: fatty acyl-CoA reductase wat-like [K13356; EC 1.2.1.84]
* 126748652: fatty acyl-CoA reductase wat-like [K13356; EC 1.2.1.84]
* 126750263: fatty acyl-CoA reductase 1 [K13356; EC 1.2.1.84]
* 126750443: putative fatty acyl-CoA reductase CG5065 [K13356; EC 1.2.1.84]
* 126750445: fatty acyl-CoA reductase 1-like [K13356; EC 1.2.1.84]
* 126750657: fatty acyl-CoA reductase wat-like isoform X1 [K13356; EC 1.2.1.84]
* 126750704: putative fatty acyl-CoA reductase CG8306 [K13356; EC 1.2.1.84]

The pathway described above: Peroxisome - Anthonomus grandis grandis (boll weevil)
KEGG pathway agrg04146
Class: Cellular Processes > Transport and catabolism

Peroxisomes are essential organelles that play a key role in redox signalling and lipid homeostasis. They contribute to many crucial metabolic processes such as fatty acid oxidation, biosynthesis of ether lipids and free radical detoxification. The biogenesis of peroxisomes starts with the early peroxins PEX3, PEX16 and PEX19 and proceeds via several steps. The import of membrane proteins into peroxisomes needs PEX19 for recognition, targeting and insertion via docking at PEX3. Matrix proteins in the cytosol are recognized by peroxisomal targeting signals (PTS) and transported to the docking complex at the peroxisomal membrane. Peroxisomes' deficiencies lead to severe and often fatal inherited peroxisomal disorders (PD). PDs are usually classified in two groups. The first group is disorders of peroxisome biogenesis which include Zellweger syndrome, and the second group is single peroxisomal enzyme deficiencies.
